Lipid A biosynthesis in Christensenella minuta DSM 22607

Genome GCF_003628755.1 (Clostridia); 1 of 9 orthologous groups present.

- LpxD, UDP-3-O-[3-hydroxymyristoyl] glucosamine N-acyltransferase (COG1044; EC 2.3.1.191): B1H56_RS09915 (WP_066522625.1, 209 aa)
Not found in this genome: LpxA (COG1043), LpxC (COG0774), LpxB (COG0763), LpxK (COG1663), KdsA (COG2877), KdsB (COG1212), KdtA (COG1519), LpxP (COG1560)
